Organism: Weeksella virosa DSM 16922. Proteins placed by automatic annotation (unreviewed entries).

Sub-pathway: CDP-diacylglycerol from sn-glycerol 3-phosphate
Step 3 of 3: phosphatidate cytidylyltransferase (EC 2.7.7.41). Genes: Weevi_0537 (F0NZC7)
  a 1,2-diacyl-sn-glycero-3-phosphate + CTP + H(+) = a CDP-1,2-diacyl-sn-glycerol + diphosphate [RHEA:16229]

Pathway: CDP-diacylglycerol biosynthesis (phospholipid metabolism) in Weeksella virosa DSM 16922.
